A KEGG organism pathway
Organism: Chitinophaga pinensis (Prokaryotes > Bacteria > Bacteroidota > Chitinophaga)
Projected from a reference pathway through KEGG orthologs, so not all of it need apply to this organism.

Reaction sequence 1
1. D-Fructose 6-phosphate <=> D-Mannose 6-phosphate. D-Mannose 6-phosphate <=> D-Fructose 6-phosphate (R00772, EC 5.3.1.8). Catalysed by mannose-6-phosphate isomerase: Cpin_4035.
2. D-Mannose 6-phosphate <=> D-Mannose 1-phosphate (R01818, EC 5.4.2.8). Catalysed by phosphomannomutase: Cpin_1847.
3. D-Mannose 1-phosphate => GDP-mannose. GTP + D-Mannose 1-phosphate <=> Diphosphate + GDP-mannose (R00885, EC 2.7.7.13). Catalysed by mannose-1-phosphate guanylyltransferase: Cpin_0777, Cpin_2361.

Reaction sequence 2
1. GDP-mannose => GDP-4-dehydro-6-deoxy-D-mannose. GDP-mannose <=> GDP-4-dehydro-6-deoxy-D-mannose + H2O (R00888, EC 4.2.1.47). Catalysed by GDPmannose 4,6-dehydratase: Cpin_1090, Cpin_2364.
2. GDP-4-dehydro-6-deoxy-D-mannose => GDP-L-fucose. GDP-L-fucose + NADP+ <=> GDP-4-dehydro-6-deoxy-D-mannose + NADPH + H+ (R05692, EC 1.1.1.271). Catalysed by GDP-L-fucose synthase: Cpin_1091, Cpin_2362.

Further reactions
D-Fructose => D-Fructose 6-phosphate. ATP + D-Fructose <=> ADP + D-Fructose 6-phosphate (R00760, EC 2.7.1.4). Catalysed by fructokinase: Cpin_0562.
D-Fructose 6-phosphate => D-Fructose 1,6-bisphosphate. ATP + D-Fructose 6-phosphate <=> ADP + D-Fructose 1,6-bisphosphate (R00756, EC 2.7.1.11). Catalysed by 6-phosphofructokinase 1: Cpin_2322.
D-Fructose 1,6-bisphosphate => D-Fructose 6-phosphate. D-Fructose 1,6-bisphosphate + H2O <=> D-Fructose 6-phosphate + Orthophosphate (R00762, EC 3.1.3.11). Catalysed by fructose-1,6-bisphosphatase I: Cpin_3065.
D-Fructose 1,6-bisphosphate <=> D-Glyceraldehyde 3-phosphate. D-Fructose 1,6-bisphosphate <=> Glycerone phosphate + D-Glyceraldehyde 3-phosphate (R01068, EC 4.1.2.13). Catalysed by fructose-bisphosphate aldolase, class II: Cpin_3665; fructose-bisphosphate aldolase, class I: Cpin_2203.
D-Glyceraldehyde 3-phosphate <=> Glycerone phosphate (R01015, EC 5.3.1.1). Catalysed by triosephosphate isomerase (TIM): Cpin_6209.
D-Fructose 1-phosphate <=> Glycerone phosphate + D-Glyceraldehyde (R02568, EC 4.1.2.13). Catalysed by fructose-bisphosphate aldolase, class II: Cpin_3665; fructose-bisphosphate aldolase, class I: Cpin_2203.
1,4-beta-D-Mannan => D-Mannose. 1,4-beta-D-Mannan + (n-1) H2O <=> n D-Mannose (R01332, EC 3.2.1.78). Catalysed by mannan endo-1,4-beta-mannosidase: Cpin_5393.
Fructan => D-Fructose. Fructan(n+1) + H2O <=> D-Fructose + Fructan(n) (R00879, EC 3.2.1.80). Catalysed by fructan beta-fructosidase: Cpin_3269.
L-Rhamnose <=> L-Rhamnulose (R02437, EC 5.3.1.14). Catalysed by L-rhamnose isomerase / sugar isomerase: Cpin_4924.
D-Sorbitol <=> D-Fructose. D-Sorbitol + NAD+ <=> D-Fructose + NADH + H+ (R00875, EC 1.1.1.14). Catalysed by L-iditol 2-dehydrogenase: Cpin_2153, Cpin_5213.
alpha-D-Glucose <=> D-Fructose (R00878, EC 5.3.1.5). Catalysed by xylose isomerase: Cpin_1929.
D-Allose 6-phosphate <=> D-Allulose 6-phosphate (R09030, EC 5.3.1.6). Catalysed by ribose 5-phosphate isomerase B: Cpin_1019.
L-Fucono-1,5-lactone => L-Fuconate. L-Fucono-1,5-lactone + H2O <=> L-Fuconate (R10689, EC 3.1.1.120). Catalysed by L-fucono-1,5-lactonase: Cpin_1992.
beta-L-Fucopyranose => L-Fucono-1,5-lactone. beta-L-Fucopyranose + NADP+ <=> L-Fucono-1,5-lactone + NADPH + H+ (R13105, EC 1.1.1.435). Catalysed by L-fucose dehydrogenase: Cpin_1993.
D-Mannitol 1-phosphate <=> Mannitol. D-Mannitol 1-phosphate + H2O <=> Mannitol + Orthophosphate (R02167, EC 3.1.3.22). Catalysed by mannitol-1-/sugar-/sorbitol-6-/2-deoxyglucose-6-phosphatase: Cpin_6618.

Other genes on the map
Cpin_1991: protein of unknown function DUF718 [K29028; EC 5.1.3.29]

This pathway is Fructose and mannose metabolism - Chitinophaga pinensis.
KEGG pathway cpi00051
Class: Metabolism > Carbohydrate metabolism

Modules complete in this genome
GDP-L-Fuc biosynthesis, GDP-Man => GDP-L-Fuc (M01016)
GDP-Man biosynthesis, Fru-6P => GDP-Man (M01000)
